Vesicle trafficking > endocytic trafficking > ubiquitylated cargo adaptation > cargo deubiquitination > deubiquitinase (AMSH)
Saccharum spontaneum, MapMan bin assignment (PLAZA 5.0)

Identifier: 22.4.3.2.1
Parent bin: Vesicle trafficking > endocytic trafficking > ubiquitylated cargo adaptation > cargo deubiquitination

Genes assigned to this bin (6):
- Sspon.07G0027880-1B
- Sspon.03G0014750-2B
- Sspon.03G0009720-1A
- Sspon.03G0014750-1A
- Sspon.03G0009720-3C
- Sspon.03G0033740-1B
